Organism: Natrarchaeobaculum aegyptiacum JWNM-HA 15, genome GCF_002156705.1 (Euryarchaeota); 1 of 12 orthologous groups of one pathway present.

- TadC, Flp/Tad pilus assembly platform protein TadC (COG2064): B1756_RS03290 (WP_086887259.1, 688 aa)
Not found in this genome: CpaA (COG4960), CpaB (COG3745), CpaC (COG4964), CpaE (COG4963), CpaF (COG4962), Flp (COG3847), RcpB (COG6008), TadB (COG4965), TadD (COG5010), TadE (COG4961), TadF (COG6007)

Pathway or system: Flp/Tad pili.
